Folate metabolism (part 2 of 2)
Organism: Mus musculus. WikiPathways WP176.
This pathway was inferred from Homo sapiens pathway WP176.gpml (WP176_r142172) with a 84.0% conversion rate.
Classified as: folate metabolic pathway

- Arnér ES et al. (1996) Efficient reduction of lipoamide and lipoic acid by mammalian thioredoxin reductase. Biochem Biophys Res Commun. PMID 8769129
- http://lpi.oregonstate.edu/infocenter/vitamins/vitaminB6/ Vitamin B 6 Linus Paulin institute.
- Ferré P (2004) The biology of peroxisome proliferator-activated receptors: relationship with lipid metabolism and insulin sensitivity. Diabetes. PMID 14749265
- Lee WH et al. (2008) Structure-activity relationships of human AKR-type oxidoreductases involved in bile acid synthesis: AKR1D1 and AKR1C4. Mol Cell Endocrinol. PMID 19013211
- Mamalakis G et al. (1998) Anxiety and adipose essential fatty acid precursors for prostaglandin E1 and E2. J Am Coll Nutr. PMID 9627909
- Arbogast S et al. (2009) Oxidative stress in SEPN1-related myopathy: from pathophysiology to treatment. Ann Neurol. PMID 19557870
- Schafer BL et al. (1992) Molecular cloning of human mevalonate kinase and identification of a missense mutation in the genetic disease mevalonic aciduria. J Biol Chem. PMID 1377680
- Zhang C et al. (2001) Homocysteine induces programmed cell death in human vascular endothelial cells through activation of the unfolded protein response. J Biol Chem. PMID 11447214
- Hosaka K et al. (1992) Cloning of a human choline kinase cDNA by complementation of the yeast cki mutation. FEBS Lett. PMID 1618328
- Youssef D et al. (2008) Fructosamine--an underutilized tool in diabetes management: case report and literature review. Tenn Med. PMID 19024248
- Brigelius-Flohé R (2006) Glutathione peroxidases and redox-regulated transcription factors. Biol Chem. PMID 17081103
- Heirman I et al. (2006) Blocking tumor cell eicosanoid synthesis by GP x 4 impedes tumor growth and malignancy. Free Radic Biol Med. PMID 16413410
- Panee J et al. . PMID 17526492
- Tomohiro S et al. (2008) Purification and characterization of human phosphatidylserine synthase 1 and 2. Biochem J. PMID 19014349
- Antonenkov VD et al. (1997) Substrate specificities of 3-oxoacyl-CoA thiolase A and sterol carrier protein 2/3-oxoacyl-CoA thiolase purified from normal rat liver peroxisomes. Sterol carrier protein 2/3-oxoacyl-CoA thiolase is involved in the metabolism of 2-methyl-branched fatty acids and bile acid intermediates. J Biol Chem. PMID 9325339
- Leung DW et al. (1998) Molecular cloning of two alternatively spliced forms of human phosphatidic acid phosphatase cDNAs that are differentially expressed in normal and tumor cells. DNA Cell Biol. PMID 9570154
- Hammarström S (1983) Leukotrienes. Annu Rev Biochem. PMID 6311078
- Kamagate A et al. (2008) FoxO1 integrates insulin signaling to VLDL production. Cell Cycle. PMID 18927507
- Peters-Golden M et al. (2003) 5-lipoxygenase and FLAP. Prostaglandins Leukot Essent Fatty Acids. PMID 12895592
- Schöneich C (2005) Methionine oxidation by reactive oxygen species: reaction mechanisms and relevance to Alzheimer's disease. Biochim Biophys Acta. PMID 15680219
- Sala A et al. (1990) Leukotriene E4 elimination and metabolism in normal human subjects. J Biol Chem. PMID 2174886
- Itabe H (2009) Oxidative modification of LDL: its pathological role in atherosclerosis. Clin Rev Allergy Immunol. PMID 18987785
- Lu C et al. (2006) Identification and characterization of selenoprotein K: an antioxidant in cardiomyocytes. FEBS Lett. PMID 16962588
- Maccarrone M et al. (2001) Vitamin E suppresses 5-lipoxygenase-mediated oxidative stress in peripheral blood mononuclear cells of hemodialysis patients regardless of administration route. Am J Kidney Dis. PMID 11325678
- Finkelstein JD (1998) The metabolism of homocysteine: pathways and regulation. Eur J Pediatr. PMID 9587024
- Peters KL et al. (2002) IRF-3-dependent, NFkappa B- and JNK-independent activation of the 561 and IFN-beta genes in response to double-stranded RNA. Proc Natl Acad Sci U S A. PMID 11972054
- Kim YI (2009) Role of the MTHFR polymorphisms in cancer risk modification and treatment. Future Oncol. PMID 19450180
- Denis D et al. (1982) Synthesis and biological activities of leukotriene F4 and leukotriene F4 sulfone Prostaglandins.. PMID 6300970
- Bütikofer P et al. (1993) Generation of phosphatidic acid during calcium-loading of human erythrocytes. Evidence for a phosphatidylcholine-hydrolyzing phospholipase D. Eur J Biochem. PMID 8386626
- Paradisi G et al. (2004) Endothelial function in post-menopausal women: effect of folic acid supplementation. Hum Reprod. PMID 15016776
- Engels F et al. (1998) Pharmacological inhibition of leukotriene actions. Pharm World Sci. PMID 9584338
- Okuma M et al. (1973) Enzymic studies on phosphatidic acid synthesis in human platelets. Blood. PMID 4690137
- Bianco AC et al. (2006) Deiodinases: implications of the local control of thyroid hormone action. J Clin Invest. PMID 17016550
- Lucock M (2000) Folic acid: nutritional biochemistry, molecular biology, and role in disease processes. Mol Genet Metab. PMID 11001804
- Hussein O et al. (1997) Dietary selenium increases cellular glutathione peroxidase activity and reduces the enhanced susceptibility to lipid peroxidation of plasma and low-density lipoprotein in kidney transplant recipients. Transplantation. PMID 9075838
- Bohnenkamp HR et al. (2007) Synergism of Toll-like receptor-induced interleukin-12p70 secretion by monocyte-derived dendritic cells is mediated through p38 MAPK and lowers the threshold of T-helper cell type 1 responses. Cell Immunol. PMID 17927969
- Abu-Soud HM et al. (2000) Nitric oxide is a physiological substrate for mammalian peroxidases. J Biol Chem. PMID 11090610
- Moore SA et al. (1995) Docosahexaenoic acid synthesis in human skin fibroblasts involves peroxisomal retroconversion of tetracosahexaenoic acid. J Lipid Res. PMID 8656081
- Hesse-Bähr K et al. (2000) The influence of the cytokines Il-1beta and INFgamma on the expression of selenoproteins in the human hepatocarcinoma cell line HepG2. Biofactors. PMID 10705969
- Lööf L et al. (1978) Enzymatic sulphation of bile salts in human liver. Biochim Biophys Acta. PMID 698243
- Ogawa H et al. (2000) Serine hydroxymethyltransferase and threonine aldolase: are they identical? Int J Biochem Cell Biol. PMID 10716626
- https://analysis.ingenuity.com/ Prostaglandin and Leukotriene Metabolism Ingenuity software.
- Fang JY et al. (1997) Relationship of plasma folic acid and status of DNA methylation in human gastric cancer. J Gastroenterol. PMID 9085163
- Betsholtz IH et al. (1995) Cytochrome P450 CYP27-catalyzed oxidation of C27-steroid into C27-acid. J Steroid Biochem Mol Biol. PMID 7577714
- Glickman JF et al. (2007) Farnesyl pyrophosphate synthase: real-time kinetics and inhibition by nitrogen-containing bisphosphonates in a scintillation assay. Assay Drug Dev Technol. PMID 17477829
- Yamauchi Y et al. (2007) Plasma membrane rafts complete cholesterol synthesis by participating in retrograde movement of precursor sterols. J Biol Chem. PMID 17916561
- Wang LH et al. (2002) Thromboxane synthase: structure and function of protein and gene. Prostaglandins Other Lipid Mediat. PMID 12432933
- Cuebas DA et al. (2002) The role of alpha-methylacyl-CoA racemase in bile acid synthesis. Biochem J. PMID 11964182
- Leclerc D et al. (1998) Cloning and mapping of a cDNA for methionine synthase reductase, a flavoprotein defective in patients with homocystinuria. Proc Natl Acad Sci U S A. PMID 9501215
- Grumolato L et al. (2008) Selenoprotein T is a PACAP-regulated gene involved in intracellular Ca2+ mobilization and neuroendocrine secretion. FASEB J. PMID 18198219
- Bai YP et al. (2007) Rosiglitazone attenuates NF-kappaB-dependent ICAM-1 and TNF-alpha production caused by homocysteine via inhibiting ERK1/2/p38MAPK activation. Biochem Biophys Res Commun. PMID 17583675
- Momoi T et al. (1982) Substrate-specificities of acid and alkaline ceramidases in fibroblasts from patients with Farber disease and controls. Biochem J. PMID 6814427
- Hoey L et al. (2009) Studies of biomarker responses to intervention with riboflavin: a systematic review. Am J Clin Nutr. PMID 19403631
- Leonard S et al. (1986) Localization of the gene encoding 3-hydroxy-3-methylglutaryl-coenzyme A synthase to human chromosome 5. Proc Natl Acad Sci U S A. PMID 2870496
- Bender DA (1983) Biochemistry of tryptophan in health and disease. Mol Aspects Med. PMID 6371429
- Nilsson A et al. (2006) Absorption and lipoprotein transport of sphingomyelin. J Lipid Res. PMID 16251722
- Shchedrina VA et al. (2009) Structure-function relationships, physiological roles and evolution of mammalian ER-resident selenoproteins. Antioxid Redox Signal. PMID 19747065
- Deo AK et al. (2008) Identification of human hepatic cytochrome p450 enzymes involved in the biotransformation of cholic and chenodeoxycholic acid. Drug Metab Dispos. PMID 18583509
- Singh U et al. (2005) Vitamin E, oxidative stress, and inflammation. Annu Rev Nutr.. PMID 16011463
- Das UN (2003) Folic acid says NO to vascular diseases. Nutrition. PMID 12831960
- Steinbrenner H et al. (2009) Protection against reactive oxygen species by selenoproteins. Biochim Biophys Acta. PMID 19268692
- Ben Jilani KE et al. (2007) Overexpression of selenoprotein H reduces Ht22 neuronal cell death after UVB irradiation by preventing superoxide formation. Int J Biol Sci. PMID 17389926
- Huerta C et al. (2009) Structure and mechanism of a eukaryotic FMN adenylyltransferase. J Mol Biol. PMID 19375431
- Sica A et al. (1992) The c-rel protooncogene product c-Rel but not NF-kappa B binds to the intronic region of the human interferon-gamma gene at a site related to an interferon-stimulable response element. Proc Natl Acad Sci U S A. PMID 1542667
- Weisel JW (2005) Fibrinogen and fibrin. Adv Protein Chem. PMID 15837518
- Marnett LJ (1999) Lipid peroxidation-DNA damage by malondialdehyde. Mutat Res. PMID 10064852
- Helgerud P et al. (1981) Acyl-CoA:cholesterol acyltransferase in human small intestine: its activity and some properties of the enzymic reaction. J Lipid Res. PMID 6113262
- Matsukura S et al. (2006) Synthetic double-stranded RNA induces multiple genes related to inflammation through Toll-like receptor 3 depending on NF-kappaB and/or IRF-3 in airway epithelial cells. Clin Exp Allergy. PMID 16911361
- Becker BF (1993) Towards the physiological function of uric acid. Free Radic Biol Med. PMID 8325534
- Manieri W et al. (2007) Human glycinamide ribonucleotide transformylase: active site mutants as mechanistic probes. Biochemistry. PMID 17198385
- Smith WL et al. (2001) Why there are two cyclooxygenase isozymes. J Clin Invest. PMID 11413152
- Moreno JJ (2009) New aspects of the role of hydroxyeicosatetraenoic acids in cell growth and cancer development. Biochem Pharmacol. PMID 18761324
- Bates CJ et al. (2002) Selenium status and its correlates in a British national diet and nutrition survey: people aged 65 years and over. J Trace Elem Med Biol. PMID 11878747
- Ma Y et al. (2008) Association between dietary fiber and markers of systemic inflammation in the Women's Health Initiative Observational Study. Nutrition. PMID 18562168
- Puig-Kröger A et al. (2009) Folate receptor beta is expressed by tumor-associated macrophages and constitutes a marker for M2 anti-inflammatory/regulatory macrophages. Cancer Res. PMID 19951991
- Cali JJ et al. (1991) Characterization of human sterol 27-hydroxylase. A mitochondrial cytochrome P-450 that catalyzes multiple oxidation reaction in bile acid biosynthesis. J Biol Chem. PMID 1708392
- http://lpi.oregonstate.edu/infocenter/vitamins/fa/ Folic acid Linus Pauling Institute.
- Laden BP et al. (2000) Cloning, heterologous expression, and enzymological characterization of human squalene monooxygenase. Arch Biochem Biophys. PMID 10666321
- Nava VE et al. (2000) Functional characterization of human sphingosine kinase-1. FEBS Lett. PMID 10802064
- Doo YC et al. (2005) Associations between C-reactive protein and circulating cell adhesion molecules in patients with unstable angina undergoing coronary intervention and their clinical implication. Clin Cardiol. PMID 15704532
- Smith WL (2005) Cyclooxygenases, peroxide tone and the allure of fish oil. Curr Opin Cell Biol. PMID 15780594
- Edmondson DE et al. (2001) The covalent FAD of monoamine oxidase: structural and functional role and mechanism of the flavinylation reaction. Antioxid Redox Signal. PMID 11761328
- Galijasevic S et al. (2006) Myeloperoxidase metabolizes thiocyanate in a reaction driven by nitric oxide. Biochemistry. PMID 16430221
- Bailey JM et al. (1983) Characterization of 11-HETE and 15-HETE, together with prostacyclin, as major products of the cyclooxygenase pathway in cultured rat aorta smooth muscle cells. J Lipid Res. PMID 6418841
- Schwarz M et al. (2000) The bile acid synthetic gene 3beta-hydroxy-Delta(5)-C(27)-steroid oxidoreductase is mutated in progressive intrahepatic cholestasis. J Clin Invest. PMID 11067870
- McCay PB (1985) Vitamin E: interactions with free radicals and ascorbate. Annu Rev Nutr. PMID 2992548
- Hink HU et al. (2002) Peroxidase properties of extracellular superoxide dismutase: role of uric acid in modulating in vivo activity. Arterioscler Thromb Vasc Biol. PMID 12231557
- Fernandes-Costa F: Metz J. (1982) Vitamin B12 binders (transcobalamins) in serum. Crit Rev Clin Lab Sci.. PMID 6295699
- Yamashita S et al. (1973) Acyl-donor specificities of partially purified 1-acylglycerophosphate acyltransferase, 2-acylglycerophosphate acyltransferase and 1-acylglycerophosphorylcholine acyltransferase from rat-liver microsomes. Eur J Biochem. PMID 4774123
- Draus E et al. (1990) Isolation and characterization of the human liver ethanolamine kinase. Biochim Biophys Acta. PMID 2167130
- Kryukov GV et al. (2003) Characterization of mammalian selenoproteomes. Science. PMID 12775843
- Whanger PD (2009) Selenoprotein expression and function-Selenoprotein W. Biochim Biophys Acta. PMID 19464347
- Vladimir Kery et al. (1998) Binding of Pyridoxal 5'-Phosphate to the Heme Protein Human Cystathionine -Synthase Biochemistry..
- Olivier LM et al. (1999) Characterization of phosphomevalonate kinase: chromosomal localization, regulation, and subcellular targeting. J Lipid Res. PMID 10191291
- Wilson A, Platt R, Wu Q, Leclerc D, Christensen B, Yang H, Gravel RA, Rozen R (1999) A common variant in methionine synthase reductase combined with low cobalamin (vitamin B12) increases risk for spina bifida. Molecular genetics and metabolism. PMID 10444342
- Eberhardt C et al. (1997) Human lysophosphatidic acid acyltransferase. cDNA cloning, expression, and localization to chromosome 9q34.3. J Biol Chem. PMID 9242711
- Sandrine A et al. (2009) Selenoproteins and protection against oxidative stress: selenoprotein N as a novel player at the crossroads of redox signalling and calcium homeostasis. Antioxid Redox Signal. PMID 19769461
- Saavedra WF et al. (2002) Imbalance between xanthine oxidase and nitric oxide synthase signaling pathways underlies mechanoenergetic uncoupling in the failing heart. Circ Res. PMID 11861418
- van der Westhuyzen DR et al. (2005) Serum amyloid A promotes cholesterol efflux mediated by scavenger receptor B-I. J Biol Chem. PMID 16120612
- Paz K et al. (1997) A molecular basis for insulin resistance. Elevated serine/threonine phosphorylation of IRS-1 and IRS-2 inhibits their binding to the juxtamembrane region of the insulin receptor and impairs their ability to undergo insulin-induced tyrosine phosphorylation. J Biol Chem. PMID 9368067
- Nitahara Y et al. (1999) Purification and characterization of rat sterol 14-demethylase P450 (CYP51) expressed in Escherichia coli. J Biochem. PMID 10544287
- Shields DJ et al. (2003) Membrane topography of human phosphatidylethanolamine N-methyltransferase. J Biol Chem. PMID 12431977
- Kainou T et al. (1999) Identification of the GGPS1 genes encoding geranylgeranyl diphosphate synthases from mouse and human. Biochim Biophys Acta. PMID 10101267
- Amaral JD et al. (2009) p53 and the regulation of hepatocyte apoptosis: implications for disease pathogenesis. Trends Mol Med. PMID 19822456
- Wu D et al. (1998) Age-associated increase in PGE2 synthesis and COX activity in murine macrophages is reversed by vitamin E. Am J Physiol. PMID 9730949
- Serhan CN (1997) Lipoxins and novel aspirin-triggered 15-epi-lipoxins (ATL): a jungle of cell-cell interactions or a therapeutic opportunity? Prostaglandins. PMID 9112289
- Yasutomi M et al. (2005) Erythromycin differentially inhibits lipopolysaccharide- or poly(I:C)-induced but not peptidoglycan-induced activation of human monocyte-derived dendritic cells. J Immunol. PMID 16339544
- Lu J et al. (2009) Selenoproteins. J Biol Chem. PMID 18757362
- Selhub J. (1999) Homocysteine metabolism. Annu Rev Nutr.. PMID 10448523
- Lu B et al. (2006) Cloning and characterization of a cDNA encoding human cardiolipin synthase (hCLS1). J Lipid Res. PMID 16547353
- Morrow JD et al. (1996) The isoprostanes. Current knowledge and directions for future research. Biochem Pharmacol.. PMID 8534261
- Leclerc D et al. (1996) Human methionine synthase: cDNA cloning and identification of mutations in patients of the cblG complementation group of folate/cobalamin disorders. Hum Mol Genet.. PMID 8968737
- Bills TK et al. (1977) Selective release of archidonic acid from the phospholipids of human platelets in response to thrombin. J Clin Invest. PMID 874074
- Clifton PM et al. (1985) Effects of serum amyloid A protein (SAA) on composition, size, and density of high density lipoproteins in subjects with myocardial infarction. J Lipid Res. PMID 4086942
- Hahn FM et al. (1996) Human isopentenyl diphosphate: dimethylallyl diphosphate isomerase: overproduction, purification, and characterization. Arch Biochem Biophys. PMID 8806705
- Kraveka JM et al. (2007) Involvement of dihydroceramide desaturase in cell cycle progression in human neuroblastoma cells. J Biol Chem. PMID 17283068
- Agaugué S et al. (2006) 1-Methyl-tryptophan can interfere with TLR signaling in dendritic cells independently of IDO activity. J Immunol. PMID 16887964
- May JM et al. (1997) Reduction of dehydroascorbate to ascorbate by the selenoenzyme thioredoxin reductase. J Biol Chem. PMID 9278416
- Basu S (2008) F2-isoprostanes in human health and diseases: from molecular mechanisms to clinical implications. Antioxid Redox Signal. PMID 18522490
- Kilpatrick L et al. (1991) Inhibition of human neutrophil superoxide generation by alpha 1-antichymotrypsin. J Immunol. PMID 1848582
- Imai H et al. (1998) Suppression of leukotriene formation in RBL-2H3 cells that overexpressed phospholipid hydroperoxide glutathione peroxidase. J Biol Chem. PMID 9442035
- Pedretti A et al. (2008) Homology modelling of human DHCR24 (seladin-1) and analysis of its binding properties through molecular docking and dynamics simulations. Steroids. PMID 18394665
- Baumruker T et al. (2005) The role of sphingosine and ceramide kinases in inflammatory responses. Immunol Lett. PMID 15585321
- Joensen AM et al. (2009) Dietary intake of total marine n-3 polyunsaturated fatty acids, eicosapentaenoic acid, docosahexaenoic acid and docosapentaenoic acid and the risk of acute coronary syndrome - a cohort study. Br J Nutr. PMID 19825219
- Watanabe K (2002) Prostaglandin F synthase. Prostaglandins Other Lipid Mediat. PMID 12432932
- Zhao R et al. (2008) The proton-coupled folate transporter: impact on pemetrexed transport and on antifolates activities compared with the reduced folate carrier. Mol Pharmacol. PMID 18524888
- Sakurai T et al. (1996) Phospholipase A(2) activity in non-glycated and glycated low density lipoproteins. Biochim Biophys Acta. PMID 8652655
- Miyazaki M et al. (2008) Impaired cytokine response in myeloid dendritic cells in chronic hepatitis C virus infection regardless of enhanced expression of Toll-like receptors and retinoic acid inducible gene-I. J Med Virol. PMID 18428149
- MacDonald IA et al. (1982) Formation of ursodeoxycholic acid from chenodeoxycholic acid by a 7 beta-hydroxysteroid dehydrogenase-elaborating Eubacterium aerofaciens strain cocultured with 7 alpha-hydroxysteroid dehydrogenase-elaborating organisms. Appl Environ Microbiol. PMID 6758698
- Bailey SW et al. (2009) The extremely slow and variable activity of dihydrofolate reductase in human liver and its implications for high folic acid intake. Proc Natl Acad Sci U S A. PMID 19706381
- Guzik TJ et al. (2003) Nitric oxide and superoxide in inflammation and immune regulation. J Physiol Pharmacol. PMID 14726604
- Witkowska AM et al. (2003) A study on soluble intercellular adhesion molecule-1 and selenium in patients with rheumatoid arthritis complicated by vasculitis. Clin Rheumatol. PMID 14677018
- Levin G et al. (2002) Differential metabolism of dihomo-gamma-linolenic acid and arachidonic acid by cyclo-oxygenase-1 and cyclo-oxygenase-2: implications for cellular synthesis of prostaglandin E1 and prostaglandin E2. Biochem J. PMID 11939906
- Kalpakcioglu B et al. (2008) The interrelation of glutathione reductase, catalase, glutathione peroxidase, superoxide dismutase, and glucose-6-phosphate in the pathogenesis of rheumatoid arthritis. Clin Rheumatol. PMID 17912575
- Ivanov A et al. (2009) Genetic variants in phosphatidylethanolamine N-methyltransferase and methylenetetrahydrofolate dehydrogenase influence biomarkers of choline metabolism when folate intake is restricted. J Am Diet Assoc. PMID 19167960
- Shimojo T et al. (1976) Sphingolipid base metabolism. Stereospecific uptake of proton in the enzymatic conversion of sphinganine 1-phosphate to ethanolamine 1-phosphate. J Biol Chem. PMID 932041
- Franken PA et al. (1992) Purification and characterization of a mutant human platelet phospholipase A2 expressed in Escherichia coli. Cleavage of a fusion protein with cyanogen bromide. Eur J Biochem. PMID 1730245
- Horrobin DF (1993) Fatty acid metabolism in health and disease: the role of delta-6-desaturase. Am J Clin Nutr. PMID 8386433
- Guan ZZ et al. (1999) Activity of phosphatidylethanolamine-N-methyltransferase in brain affected by Alzheimer's disease. Neurochem Int. PMID 10100195
- Lund EG et al. (1998) cDNA cloning of mouse and human cholesterol 25-hydroxylases, polytopic membrane proteins that synthesize a potent oxysterol regulator of lipid metabolism. J Biol Chem. PMID 9852097
- Spassieva S et al. . PMID 16951403
- Powis G et al. (2001) Properties and biological activities of thioredoxins. Annu Rev Pharmacol Toxicol. PMID 11264458
- Sneddon AA et al. (2003) Regulation of selenoprotein GPx4 expression and activity in human endothelial cells by fatty acids, cytokines and antioxidants. Atherosclerosis. PMID 14642406
- Karthikeyan S et al. (2003) Ligand binding-induced conformational changes in riboflavin kinase: structural basis for the ordered mechanism. Biochemistry. PMID 14580199
- Anderson ME et al. (1982) Interconversion of leukotrienes catalyzed by purified gamma-glutamyl transpeptidase: concomitant formation of leukotriene D4 and gamma-glutamyl amino acids. Proc Natl Acad Sci U S A. PMID 6122208
- Johnson MR et al. (1989) Radioassay of bile acid coenzyme A:glycine/taurine: N-acyltransferase using an n-butanol solvent extraction procedure. Anal Biochem. PMID 2610352
- Kimura T et al. (2005) Simultaneous determination of unbound thyroid hormones in human plasma using high performance frontal analysis with electrochemical detection. J Pharm Biomed Anal. PMID 15925209
- Waterham HR et al. (1998) Smith-Lemli-Opitz syndrome is caused by mutations in the 7-dehydrocholesterol reductase gene. Am J Hum Genet. PMID 9683613
- Neumann D et al. (2007) The death domain of IRAK-1: an oligomerization domain mediating interactions with MyD88, Tollip, IRAK-1, and IRAK-4. Biochem Biophys Res Commun. PMID 17276401
- Kryukov GV et al. (2002) Selenoprotein R is a zinc-containing stereo-specific methionine sulfoxide reductase. Proc Natl Acad Sci U S A.. PMID 11929995
- Stoffel W et al. (1968) Metabolism of sphingosine bases. 8. Distribution, isolation and properties of D-3-oxosphinganine reductase. Stereospecificity of the NADPH-dependent reaction of 3-oxodihydrospingosine (2-amino-1-hydroxyoctadecane-3-one). Hoppe Seylers Z Physiol Chem. PMID 4387676
- Niwa Y et al. (1986) Phospholipid transmethylation and choline phosphotransferase in microsomal fraction of human diseased liver. J Hepatol. PMID 3013986
- Burk RF et al. (2003) Selenoprotein metabolism and function: evidence for more than one function for selenoprotein P. J Nutr. PMID 12730456
- Karpe F et al. (2007) Removal of triacylglycerols from chylomicrons and VLDL by capillary beds: the basis of lipoprotein remnant formation. Biochem Soc Trans. PMID 17511631
- Ho TC et al. (2008) 15-deoxy-Delta(12,14)-prostaglandin J2 induces vascular endothelial cell apoptosis through the sequential activation of MAPKS and p53. J Biol Chem. PMID 18718914
- Hammons AL et al. (2009) Folate/homocysteine phenotypes and MTHFR 677C>T genotypes are associated with serum levels of monocyte chemoattractant protein-1. Clin Immunol. PMID 19625220
- Verrax J et al. (2008) The controversial place of vitamin C in cancer treatment. Biochem Pharmacol. PMID 18938145
- Bosschaerts T et al. (2008) Alternatively activated myeloid cells limit pathogenicity associated with African trypanosomiasis through the IL-10 inducible gene selenoprotein P. J Immunol. PMID 18424738
- Packer L et al. (1995) alpha-Lipoic acid as a biological antioxidant. Free Radic Biol Med. PMID 7649494
- Molnár I et al. (2002) Inhibition of type 2,5'-deiodinase by tumor necrosis factor alpha, interleukin-6 and interferon gamma in human thyroid tissue. Immunol Lett. PMID 11716958
- Faust JR et al. (1979) Squalene synthetase activity in human fibroblasts: regulation via the low density lipoprotein receptor. Proc Natl Acad Sci U S A. PMID 228272
- Traber MG (2007) Vitamin E regulatory mechanisms. Annu Rev Nutr. PMID 17439363
- Johnson KR et al. (2003) Role of human sphingosine-1-phosphate phosphatase 1 in the regulation of intra- and extracellular sphingosine-1-phosphate levels and cell viability. J Biol Chem. PMID 12815058
- Li YC et al. (2008) Structures of prostacyclin synthase and its complexes with substrate analog and inhibitor reveal a ligand-specific heme conformation change. J Biol Chem. PMID 18032380
- Skacel N et al. (2005) Identification of amino acids required for the functional up-regulation of human dihydrofolate reductase protein in response to antifolate Treatment. J Biol Chem. PMID 15817466
- Chen D et al. (2006) Identification and functional characterization of hCLS1, a human cardiolipin synthase localized in mitochondria. Biochem J. PMID 16716149
- Eklund CM (2009) Proinflammatory cytokines in CRP baseline regulation. Adv Clin Chem. PMID 19803417
- Traupe H et al. (2000) The Conradi-Hünermann-Happle syndrome is caused by mutations in the gene that encodes a 8- 7 sterol isomerase and is biochemically related to the CHILD syndrome. Eur J Dermatol. PMID 10980461
- Gladyshev VN et al. (1998) A new human selenium-containing protein. Purification, characterization, and cDNA sequence. J Biol Chem. PMID 9535873
- Selhub J. (1999) Homocysteine metabolism. Annu Rev Nutr. PMID 10448523
- Zamocky M et al. (2008) Evolution of catalases from bacteria to humans. Antioxid Redox Signal. PMID 18498226
- Houssa B et al. (1997) Cloning of a novel human diacylglycerol kinase (DGKtheta) containing three cysteine-rich domains, a proline-rich region, and a pleckstrin homology domain with an overlapping Ras-associating domain. J Biol Chem. PMID 9099683
- Huijghebaert SM et al. (1986) Influence of the amino acid moiety on deconjugation of bile acid amidates by cholylglycine hydrolase or human fecal cultures. J Lipid Res. PMID 2876046
- Goriely S et al. (2006) Interferon regulatory factor 3 is involved in Toll-like receptor 4 (TLR4)- and TLR3-induced IL-12p35 gene activation. Blood. PMID 16219795
- Bierbach H (1980) Studies on long chain fatty acid:CoA ligase from human small intestine. Gut. PMID 7429333
- Bandarian V et al. (2002) Domain alternation switches B(12)-dependent methionine synthase to the activation conformation. Nat Struct Biol.. PMID 11731805
- Santhanam U et al. (1991) Repression of the interleukin 6 gene promoter by p53 and the retinoblastoma susceptibility gene product. Proc Natl Acad Sci U S A. PMID 1652755
- Isseroff RR et al. . PMID 2448410
- Mayer O Jr et al. (2002) The effects of folate supplementation on some coagulation parameters and oxidative status surrogates. Eur J Clin Pharmacol. PMID 11956665
- Voelker DR (1997) Phosphatidylserine decarboxylase. Biochim Biophys Acta. PMID 9370338
- Wu C et al. (2009) Should D-dimer testing be used to predict the risk of recurrence after discontinuation of anticoagulant therapy for a first unprovoked episode of venous thromboembolism? Pol Arch Med Wewn. PMID 19413181
- Banning A et al. (2008) GPx2 counteracts PGE2 production by dampening COX-2 and mPGES-1 expression in human colon cancer cells. Antioxid Redox Signal. PMID 18479189
- Inoue T et al. (2003) Mechanism of metal activation of human hematopoietic prostaglandin D synthase. Nat Struct Biol. PMID 12627223
- Simmons DL et al. (2004) Cyclooxygenase isozymes: the biology of prostaglandin synthesis and inhibition. Pharmacol Rev. PMID 15317910
- Guzik TJ et al. (2003) Nitric oxide and superoxide in inflammation and immune regulation. J Physiol Pharmacol.. PMID 14726604
- Yang P et al. (2004) Formation and antiproliferative effect of prostaglandin E(3) from eicosapentaenoic acid in human lung cancer cells. J Lipid Res. PMID 14993240
- Stoffel W et al. . PMID 4386961
- Waterham HR et al. (2001) Mutations in the 3beta-hydroxysterol Delta24-reductase gene cause desmosterolosis, an autosomal recessive disorder of cholesterol biosynthesis. Am J Hum Genet. PMID 11519011
- Schöneich C (2005) Methionine oxidation by reactive oxygen species: reaction mechanisms and relevance to Alzheimer's disease. Biochim Biophys Acta. PMID 15680219
- Ahlberg J et al. (1979) Hepatic cholesterol metabolism in normo- and hyperlipidemic patients with cholesterol gallstones. J Lipid Res. PMID 374662
- Taki T et al. (1981) Phospholipase D from rat brain. Methods Enzymol. PMID 7278682
- https://analysis.ingenuity.com/ Arachidonic Acid Metabolism Ingenuity sofware.
- Ferguson AD et al. (2006) NMR structures of the selenoproteins Sep15 and SelM reveal redox activity of a new thioredoxin-like family. J Biol Chem. PMID 16319061
- Ye Y et al. (2004) A membrane protein complex mediates retro-translocation from the ER lumen into the cytosol. Nature. PMID 15215856
- Molnar J et al. (2008) Serum selenium concentrations correlate significantly with inflammatory biomarker high-sensitive CRP levels in Hungarian gestational diabetic and healthy pregnant women at mid-pregnancy. Biol Trace Elem Res. PMID 17960332
- Jackowski S et al. (2005) CTP: Phosphocholine cytidylyltransferase: paving the way from gene to membrane. J Biol Chem. PMID 15536089
- Magni G et al. (2004) Enzymology of NAD+ homeostasis in man. Cell Mol Life Sci. PMID 14704851
- Esmon CT (2000) Does inflammation contribute to thrombotic events? Haemostasis. PMID 11251339
- Giera M et al. (2008) Lathosterol side chain amides: a new class of human lathosterol oxidase inhibitors. Steroids. PMID 18164739
- Pyne S et al. (2000) Sphingosine 1-phosphate signalling in mammalian cells. Biochem J. PMID 10880336
- Lykidis A et al. (2001) Overexpression of a mammalian ethanolamine-specific kinase accelerates the CDP-ethanolamine pathway. J Biol Chem. PMID 11044454
- Gao Y et al. (2004) Regulation of the selenoprotein SelS by glucose deprivation and endoplasmic reticulum stress - SelS is a novel glucose-regulated protein. FEBS Lett. PMID 15063746
- Lewis GF et al. (2005) New insights into the regulation of HDL metabolism and reverse cholesterol transport. Circ Res. PMID 15976321
- Salem N Jr et al. (1999) In vivo conversion of linoleic acid to arachidonic acid in human adults. Prostaglandins Leukot Essent Fatty Acids. PMID 10471130
- Gustafsson J (1985) Bile acid synthesis during development. Mitochondrial 12 alpha-hydroxylation in human fetal liver. J Clin Invest. PMID 3919061
- Minkes M et al. (1977) Cyclic adenosine 3',5'-monophosphate inhibits the availability of arachidonate to prostaglandin synthetase in human platelet suspensions. J Clin Invest. PMID 190267
- Jakobsson A et al. (2006) Fatty acid elongases in mammals: their regulation and roles in metabolism. Prog Lipid Res. PMID 16564093
- Hoyos B et al. (1989) Kappa B-specific DNA binding proteins: role in the regulation of human interleukin-2 gene expression. Science. PMID 2497518
- Goetzl EJ et al. (1979) Generation of unique mono-hydroxy-eicosatetraenoic acids from arachidonic acid by human neutrophils. J Exp Med. PMID 458381
- Schumm K et al. (2006) Regulation of p53 tumour suppressor target gene expression by the p52 NF-kappaB subunit. EMBO J. PMID 16990795
- (1998) Food and Nutrition Board, Institute of Medicine. Vitamin B6. Dietary Reference Intakes: Thiamin, Riboflavin, Niacin, Vitamin B6, Vitamin B12, Pantothenic Acid, Biotin, and Choline. Washington D.C.: National Academies Press.
- . PMID 8301225
- Yamaoka S et al. (2004) Expression cloning of a human cDNA restoring sphingomyelin synthesis and cell growth in sphingomyelin synthase-defective lymphoid cells. J Biol Chem. PMID 14976195
- Johnson J et al. (2007) Protein kinase Calpha is involved in interferon regulatory factor 3 activation and type I interferon-beta synthesis. J Biol Chem. PMID 17296604
- Shigenaga MK et al. (1989) Urinary 8-hydroxy-2'-deoxyguanosine as a biological marker of in vivo oxidative DNA damage. Proc Natl Acad Sci U S A. PMID 2602371
- Zheng L et al. (2004) Apolipoprotein A-I is a selective target for myeloperoxidase-catalyzed oxidation and functional impairment in subjects with cardiovascular disease. J Clin Invest. PMID 15314690
- Reilly IA et al. (1987) Inhibition of thromboxane formation in vivo and ex vivo: implications for therapy with platelet inhibitory drugs. Blood. PMID 3790723
- Hiscott J et al. (1993) Characterization of a functional NF-kappa B site in the human interleukin 1 beta promoter: evidence for a positive autoregulatory loop. Mol Cell Biol. PMID 8413223
- Kovacs E (2005) The serum levels of soluble intercellular adhesion molecule-1 (sICAM-1) and soluble gp130 (sgp130) in different tumour stages. Correlation between the two parameters in progression of malignancy. Biomed Pharmacother. PMID 16202558
- Bakovic M et al. (2007) Metabolic and molecular aspects of ethanolamine phospholipid biosynthesis: the role of CTP:phosphoethanolamine cytidylyltransferase (Pcyt2). Biochem Cell Biol. PMID 17612623
- Rampersaud GC et al. (2003) Folate: a key to optimizing health and reducing disease risk in the elderly. J Am Coll Nutr. PMID 12569109
- Abello N et al. (2009) Protein tyrosine nitration: selectivity, physicochemical and biological consequences, denitration, and proteomics methods for the identification of tyrosine-nitrated proteins. J Proteome Res. PMID 19415921
- Hansel A et al. (2005) Heterogeneity and function of mammalian MSRs: enzymes for repair, protection and regulation. Biochim Biophys Acta. PMID 15680232
- McKinley MC et al. (2002) Effect of riboflavin supplementation on plasma homocysteine in elderly people with low riboflavin status. Eur J Clin Nutr. PMID 12209373
- Jiang LL et al. (1997) Physiological role of D-3-hydroxyacyl-CoA dehydratase/D-3-hydroxyacyl-CoA dehydrogenase bifunctional protein. J Biochem. PMID 9133619